Organism: Cucumis sativus
Source: MapMan bin assignment (MapMan store resource 536)

Genes assigned to this bin (1):
- csav3_2g011840

MapMan bin: Coenzyme metabolism > tetrahydrofolate metabolism > tetrahydrofolate (THF) interconversions > 5,10-methylene-THF reductase
Identifier: 7.5.7.4
Parent bin: Coenzyme metabolism > tetrahydrofolate metabolism > tetrahydrofolate (THF) interconversions
